Organism: Methanothrix soehngenii GP6, genome GCF_000204415.1 (Euryarchaeota); 2 of 8 orthologous groups of one pathway present.

- UbiE, Ubiquinone/menaquinone biosynthesis C-methylase UbiE/MenG (COG2226): MCON_RS01545 (WP_013718291.1, 205 aa), MCON_RS02225 (WP_013718419.1, 212 aa), MCON_RS02590 (WP_269798833.1, 192 aa), MCON_RS02975 (WP_013718565.1, 216 aa), MCON_RS02980 (WP_048131753.1, 283 aa), MCON_RS04075 (WP_013718764.1, 279 aa), MCON_RS04150 (WP_013718777.1, 200 aa), MCON_RS05500 (WP_013719030.1, 201 aa), MCON_RS05670 (WP_157863687.1, 237 aa), MCON_RS06220 (WP_013719160.1, 234 aa), MCON_RS09160 (WP_013719706.1, 256 aa), MCON_RS09170 (WP_013719708.1, 246 aa), MCON_RS12690 (WP_013720347.1, 263 aa), MCON_RS12800 (WP_013720368.1, 250 aa), MCON_RS13160 (WP_013720435.1, 277 aa), MCON_RS15195 (WP_052297545.1, 1244 aa), MCON_RS15215 (WP_157863728.1, 455 aa), MCON_RS15255 (WP_013719770.1, 288 aa), MCON_RS16840 (WP_013718770.1, 393 aa)
- BirA2, Biotin-protein ligase (COG0340; EC 6.3.4.15): MCON_RS06370 (WP_013719189.1, 289 aa)
  biotin + L-lysyl-[protein] + ATP = N(6)-biotinyl-L-lysyl-[protein] + AMP + diphosphate + H(+)
Not found in this genome: CypX (COG2124), BioW (COG1424), BioF (COG0156), BioA (COG0161), BioD (COG0132), BioB (COG0502)

Pathway or system: Biotin biosynthesis.
